Ubiquinone biosynthesis in Drosophila erecta

Class: Cofactor biosynthesis. Proteins placed by automatic annotation (unreviewed entries).

Member: 2-methoxy-6-polyprenyl-1,4-benzoquinol methylase (EC 2.1.1.201). Genes: Dere\GG19515 (Dere_GG19515, B3NWR3)
  a 2-methoxy-6-(all-trans-polyprenyl)benzene-1,4-diol + S-adenosyl-L-methionine = a 5-methoxy-2-methyl-3-(all-trans-polyprenyl)benzene-1,4-diol + S-adenosyl-L-homocysteine + H(+) [RHEA:28286]
Member: 3-demethylubiquinol 3-O-methyltransferase (EC 2.1.1.64); polyprenyldihydroxybenzoate methyltransferase (EC 2.1.1.114). Genes: Dere\GG21520 (Dere_GG21520, B3NKU0)
  a 3-demethylubiquinol + S-adenosyl-L-methionine = a ubiquinol + S-adenosyl-L-homocysteine + H(+) [RHEA:44380]
  a 3-demethylubiquinone + S-adenosyl-L-methionine = a ubiquinone + S-adenosyl-L-homocysteine [RHEA:81215]
  a 3,4-dihydroxy-5-(all-trans-polyprenyl)benzoate + S-adenosyl-L-methionine = a 4-hydroxy-3-methoxy-5-(all-trans-polyprenyl)benzoate + S-adenosyl-L-homocysteine + H(+) [RHEA:44452]
Member: 4-hydroxybenzoate polyprenyltransferase (EC 2.5.1.39). Genes: Dere\GG17457 (Dere_GG17457, B3NZU0)
  an all-trans-polyprenyl diphosphate + 4-hydroxybenzoate = a 4-hydroxy-3-(all-trans-polyprenyl)benzoate + diphosphate [RHEA:44504]
  all-trans-decaprenyl diphosphate + 4-hydroxybenzoate = 4-hydroxy-3-(all-trans-decaprenyl)benzoate + diphosphate [RHEA:44564]
  all-trans-nonaprenyl diphosphate + 4-hydroxybenzoate = 4-hydroxy-3-(all-trans-nonaprenyl)benzoate + diphosphate [RHEA:17709]
Member: 3-demethoxyubiquinol 3-hydroxylase (EC 1.14.99.60). Genes: Dere\GG19611 (Dere_GG19611, B3NXV8)
  a 5-methoxy-2-methyl-3-(all-trans-polyprenyl)benzene-1,4-diol + AH2 + O2 = a 3-demethylubiquinol + A + H2O [RHEA:50908]
Member: 4-hydroxy-3-polyprenylbenzoate 5-hydroxylase (EC 1.14.15.45); 2-methoxy-6-polyprenylphenol 4-hydroxylase (EC 1.14.15.46). Genes: Dere\GG24301 (Dere_GG24301, B3N4W9)
  a 4-hydroxy-3-(all-trans-polyprenyl)benzoate + 2 reduced [2Fe-2S]-[ferredoxin] + O2 + 2 H(+) = a 3,4-dihydroxy-5-(all-trans-polyprenyl)benzoate + 2 oxidized [2Fe-2S]-[ferredoxin] + H2O [RHEA:81195]
  a 2-methoxy-6-(all-trans-polyprenyl)phenol + 2 reduced [2Fe-2S]-[ferredoxin] + O2 + 2 H(+) = a 2-methoxy-6-(all-trans-polyprenyl)benzene-1,4-diol + 2 oxidized [2Fe-2S]-[ferredoxin] + H2O [RHEA:81183]
Other members. Genes: Dere\GG23297 (Dere_GG23297, B3N9U9)
